Glycolate biosynthesis in Halomonas aestuarii

Class: Organic acid metabolism. Proteins placed by automatic annotation (unreviewed entries).

Sub-pathway: glycolate from 2-phosphoglycolate
Step 1 of 1: phosphoglycolate phosphatase (EC 3.1.3.18). Genes: BOX17_02865 (A0A1J0VD76)
  2-phosphoglycolate + H2O = glycolate + phosphate [RHEA:14369]
